Pathway: Pinene, camphor and geraniol degradation - Nocardioides piscis
KEGG pathway npi00907
Organism: Nocardioides piscis (Prokaryotes > Bacteria > Actinomycetota > Nocardioides)
Derived from the reference map by orthology, which does not show that the pathway is active here.
Class: Metabolism > Metabolism of terpenoids and polyketides

Reactions:
* 3-Hydroxy-3-(4-methylpent-3-en-1-yl)glutaryl-CoA => 7-Methyl-3-oxo-6-octenoyl-CoA. 3-Hydroxy-3-(4-methylpent-3-en-1-yl)glutaryl-CoA <=> 7-Methyl-3-oxo-6-octenoyl-CoA + Acetate (R08090, EC 4.1.3.4). Catalysed by hydroxymethylglutaryl-CoA lyase: G7071_04815.
* 7-Methyl-3-oxo-6-octenoyl-CoA => 5-Methylhex-4-enoyl-CoA. 7-Methyl-3-oxo-6-octenoyl-CoA + CoA <=> 5-Methylhex-4-enoyl-CoA + Acetyl-CoA (R08091, EC 2.3.1.16). Catalysed by acetyl-CoA acyltransferase: G7071_13960.
* (2E)-5-Methylhexa-2,4-dienoyl-CoA => 3-Hydroxy-5-methylhex-4-enoyl-CoA. (2E)-5-Methylhexa-2,4-dienoyl-CoA + H2O <=> 3-Hydroxy-5-methylhex-4-enoyl-CoA (R08093, EC 4.2.1.17). Catalysed by enoyl-CoA hydratase: G7071_11445, G7071_09575; 3-hydroxyacyl-CoA dehydrogenase / enoyl-CoA hydratase / 3-hydroxybutyryl-CoA epimerase: G7071_05830.
* 3-Hydroxy-5-methylhex-4-enoyl-CoA => 5-Methyl-3-oxo-4-hexenoyl-CoA. 3-Hydroxy-5-methylhex-4-enoyl-CoA + NAD+ <=> 5-Methyl-3-oxo-4-hexenoyl-CoA + NADH + H+ (R08094, EC 1.1.1.35). Catalysed by 3-hydroxyacyl-CoA dehydrogenase / enoyl-CoA hydratase / 3-hydroxybutyryl-CoA epimerase: G7071_05830.
* 5-Methyl-3-oxo-4-hexenoyl-CoA => 3-Methylcrotonyl-CoA. 5-Methyl-3-oxo-4-hexenoyl-CoA + CoA <=> 3-Methylcrotonyl-CoA + Acetyl-CoA (R08095, EC 2.3.1.16). Catalysed by acetyl-CoA acyltransferase: G7071_13960.
* cis-2-Methyl-5-isopropylhexa-2,5-dienoyl-CoA => 3-Hydroxy-2,6-dimethyl-5-methylene-heptanoyl-CoA. cis-2-Methyl-5-isopropylhexa-2,5-dienoyl-CoA + H2O <=> 3-Hydroxy-2,6-dimethyl-5-methylene-heptanoyl-CoA (R06411, EC 4.2.1.17). Catalysed by enoyl-CoA hydratase: G7071_11445, G7071_09575; 3-hydroxyacyl-CoA dehydrogenase / enoyl-CoA hydratase / 3-hydroxybutyryl-CoA epimerase: G7071_05830.
* trans-2-Methyl-5-isopropylhexa-2,5-dienoyl-CoA => 3-Hydroxy-2,6-dimethyl-5-methylene-heptanoyl-CoA. trans-2-Methyl-5-isopropylhexa-2,5-dienoyl-CoA + H2O <=> 3-Hydroxy-2,6-dimethyl-5-methylene-heptanoyl-CoA (R06412, EC 4.2.1.17). Catalysed by enoyl-CoA hydratase: G7071_11445, G7071_09575; 3-hydroxyacyl-CoA dehydrogenase / enoyl-CoA hydratase / 3-hydroxybutyryl-CoA epimerase: G7071_05830.
